Fatty acid beta-oxidation in Martinezella lusitana

Class: Lipid metabolism. Proteins placed by automatic annotation (unreviewed entries).

Member: 3-hydroxyacyl-CoA dehydrogenase (EC 1.1.1.35). Genes: GA0061101_103193 (A0A1C3UR44), GA0061101_11382 (A0A1C3WM23), GR212_01815 (A0A6L9TZK9), GR212_10980 (A0A6L9U723), GR212_34070 (A0A6L9UG11), GR212_29630 (A0A6L9UGG7), GGD46_001254 (A0A7X0INW6), GGD46_005292 (A0A7X0IYA7), GGD46_003648 (A0A7X0MEU3), GGD46_006648 (A0A7X0MGB0)
  a (3S)-3-hydroxyacyl-CoA + NAD(+) = a 3-oxoacyl-CoA + NADH + H(+) [RHEA:22432]
